Protein lipoylation via endogenous pathway in Nocardioides piscis

Class: Protein modification. Proteins placed by automatic annotation (unreviewed entries).

Sub-pathway: protein N(6)-(lipoyl)lysine from octanoyl-[acyl-carrier-protein]
Step 1 of 2: lipoyl(octanoyl) transferase (EC 2.3.1.181). Genes: lipB (G7071_13065, A0A6G7YHD8)
  octanoyl-[ACP] + L-lysyl-[protein] = N(6)-octanoyl-L-lysyl-[protein] + holo-[ACP] + H(+) [RHEA:17665]
Step 2 of 2: lipoyl synthase (EC 2.8.1.8). Genes: lipA (G7071_13050, A0A6G7YHL0)
  [[Fe-S] cluster scaffold protein carrying a second [4Fe-4S](2+) cluster] + N(6)-octanoyl-L-lysyl-[protein] + 2 oxidized [2Fe-2S]-[ferredoxin] + 2 S-adenosyl-L-methionine + 4 H(+) = [[Fe-S] cluster scaffold protein] + N(6)-[(R)-dihydrolipoyl]-L-lysyl-[protein] + 4 Fe(3+) + 2 hydrogen sulfide + 2 5'-deoxyadenosine + 2 L-methionine + 2 reduced [2Fe-2S]-[ferredoxin] [RHEA:16585]
